Organism: Halobacteroides halobius DSM 5150. Proteins placed by automatic annotation (unreviewed entries).

Sub-pathway: UDP from UMP (UMPK route)
Step 1 of 1: UMP kinase (EC 2.7.4.22). Genes: pyrH (Halha_0687, L0K7Y3)
  UMP + ATP = UDP + ADP [RHEA:24400]

Sub-pathway: CTP from UDP
Step 2 of 2: CTP synthase (glutamine hydrolyzing) (EC 6.3.4.2). Genes: pyrG (Halha_2489, L0KE66)
  UTP + L-glutamine + ATP + H2O = CTP + L-glutamate + ADP + phosphate + 2 H(+) [RHEA:26426]
  L-glutamine + H2O = L-glutamate + NH4(+) [RHEA:15889]
  UTP + NH4(+) + ATP = CTP + ADP + phosphate + 2 H(+) [RHEA:16597]

Pathway: CTP biosynthesis via de novo pathway (pyrimidine metabolism) in Halobacteroides halobius DSM 5150.
